Organism: Rattus norvegicus (translated from human by orthology)

Regulation collected from pathway and interaction resources:
1. Binding partners, no direction known: A0A8I5ZR21 [HuRI, IntAct, SPIKE; PMID 16189514, 25416956, 32296183]; Ubqln1 [HuRI, IntAct; PMID 16713569, 25416956, 32296183]

Target: Zg16
Identifier: Q8CJD3
Protein name: Zymogen granule membrane protein 16